Phenylalanine metabolism - Xanthomonas fragariae
KEGG pathway xfr00360
Organism: Xanthomonas fragariae (Prokaryotes > Bacteria > other Gammaproteobacteria > Xanthomonas)
Genes are placed on KEGG's reference pathway by orthology. The organism may not use every step.
Class: Metabolism > Amino acid metabolism

## Reactions
* trans-Cinnamate => cis-3-(3-Carboxyethenyl)-3,5-cyclohexadiene-1,2-diol. trans-Cinnamate + Oxygen + NADH + H+ <=> cis-3-(3-Carboxyethenyl)-3,5-cyclohexadiene-1,2-diol + NAD+ (R06783, EC 1.14.12.19). Catalysed by 3-phenylpropionate/trans-cinnamate dioxygenase ferredoxin component: BER92_13520.
* 2-Hydroxy-2,4-pentadienoate => 4-Hydroxy-2-oxopentanoate. 2-Hydroxy-2,4-pentadienoate + H2O <=> 4-Hydroxy-2-oxopentanoate (R02601, EC 4.2.1.80). Catalysed by 2-keto-4-pentenoate hydratase: BER92_18785.
* Phenylpropanoate => cis-3-(Carboxy-ethyl)-3,5-cyclo-hexadiene-1,2-diol. Phenylpropanoate + Oxygen + NADH + H+ <=> cis-3-(Carboxy-ethyl)-3,5-cyclo-hexadiene-1,2-diol + NAD+ (R06782, EC 1.14.12.19). Catalysed by 3-phenylpropionate/trans-cinnamate dioxygenase ferredoxin component: BER92_13520.
* Phenylpyruvate <=> L-Phenylalanine. L-Phenylalanine + 2-Oxoglutarate <=> Phenylpyruvate + L-Glutamate (R00694, EC 2.6.1.57, 2.6.1.9). Catalysed by histidinol-phosphate aminotransferase: BER92_09210; aromatic-amino-acid transaminase: BER92_01975.
* D-Phenylalanine => Phenylpyruvate. D-Phenylalanine + H2O + Quinone <=> Phenylpyruvate + Ammonia + Hydroquinone (R01374, EC 1.4.5.1). Catalysed by D-amino-acid dehydrogenase: BER92_12435, BER92_16080.
* Phenylpyruvate => 2-Hydroxyphenylacetate. Phenylpyruvate + Oxygen <=> 2-Hydroxyphenylacetate + CO2 (R01372, EC 1.13.11.27). Catalysed by 4-hydroxyphenylpyruvate dioxygenase: BER92_00565.
* L-Phenylalanine => 2-Phenylacetamide. L-Phenylalanine + Oxygen <=> 2-Phenylacetamide + CO2 (R00698, EC 1.11.1.21). Catalysed by catalase-peroxidase: BER92_13245.
* L-Phenylalanine => L-Tyrosine. Tetrahydrobiopterin + L-Phenylalanine + Oxygen <=> Dihydrobiopterin + L-Tyrosine + H2O (R01795, EC 1.14.16.1). Catalysed by phenylalanine-4-hydroxylase: BER92_18745.
